Organism: Lacticaseibacillus brantae DSM 23927. Proteins placed by automatic annotation (unreviewed entries).

Sub-pathway: glycine from L-serine
Step 1 of 1: glycine hydroxymethyltransferase (EC 2.1.2.1). Genes: glyA (FC34_GL000662, A0A0R2B4T4)
  (6R)-5,10-methylene-5,6,7,8-tetrahydrofolate + glycine + H2O = (6S)-5,6,7,8-tetrahydrofolate + L-serine [RHEA:15481]

Pathway: glycine biosynthesis (amino-acid biosynthesis) in Lacticaseibacillus brantae DSM 23927.
